MapMan bin: Photosynthesis > photophosphorylation > photosystem II > PS-II complex > reaction center complex > component PsbI
Species: Panicum hallii
Database: MapMan bin assignment (PLAZA 5.0)
Identifier: 1.1.1.2.1.6
Parent bin: Photosynthesis > photophosphorylation > photosystem II > PS-II complex > reaction center complex

Genes assigned to this bin (2):
- Pahal.4G159450
- Pahal.9G306900
